One subsystem of EMBL GEMs Enterococcus pseudoavium NBRC 100491, a genome-scale metabolic model of Enterococcus pseudoavium NBRC 100491: 4 reactions and 3 genes.
The model file names no subsystems; reactions are grouped by the subsystem or pathway that their identifiers have in BiGG, VMH, KEGG or MetaCyc, so a group may be only a fragment of its pathway.

reaction | equation | compartment | EC | gene rule | PMID
DCMP deaminase | DCMP + H+ + H2O <=> DUMP + Ammonium | cytosol | 3.5.4.12 | WP_083507471.1 | -
Pyrimidine-nucleoside phosphorylase (cytosine) | Cytosine + Alpha-D-Ribose 1-phosphate => Cytidine + Phosphate | cytosol | 2.4.2.2 | WP_067625092.1 | -
ITP:cytidine 5'-phosphotransferase | Cytidine + ITP => CMP + H+ + IDP | cytosol | 2.7.1.48 | WP_067621773.1 | -
Uridine kinase (ITP:Uridine) | ITP + Uridine => H+ + IDP + UMP | cytosol | 2.7.1.48 | WP_067621773.1 | -

Genes: WP_083507471.1, WP_067621773.1, WP_067625092.1

Subsystem: Pyrimidine metabolism